Clusters of the STRING functional association network
Organism: Caenorhabditis elegans

Carboxyterminal post-translational modifications of tubulin, and Polycystin domain: cwp-1, ttll-5, ttll-12, ccpp-6, ttll-9, tba-6, ccpp-1, ttll-11, ttll-15, klp-7, klp-6, cil-7, pkd-2, ttll-4, lov-1
Tubulin-tyrosine ligase family: ttll-5, ttll-12, ccpp-1, ttll-15, ttll-4
Swr1 complex: arp-6, C17E4.6, ruvb-1, zhit-1, ruvb-2
Polycystin domain, and Kinesin protein 1B: cwp-1, klp-6, cil-7, pkd-2, lov-1
Mixed, incl. Mitochondrial glycoprotein, and Response to tumor necrosis factor: F14D7.11, F25D7.5, F31F7.2, trf-2, egas-1
Mixed, incl. Protein localization to ciliary inversin compartment, and Cupin-like domain 8: mlt-2, C27F2.9, nekl-4, nekl-3, F53A9.7, T09B9.4, mlt-3, nekl-1, mlt-4, nekl-2
Protein localization to ciliary inversin compartment, and Ecdysis, collagen and cuticulin-based cuticle: mlt-2, nekl-3, mlt-3, mlt-4, nekl-2
Dynein complex, and Dynactin complex: dhc-3, egal-1, dyci-1, dnc-4, dnc-2, dli-1, bicd-1, arp-11, dylt-2, cap-1, xbx-1, dylt-1, che-3, rbg-1, tbc-11, dyla-1, rab-6.1, M01F1.9, cap-2, dlc-2, R06F6.8, dylt-3, coa-4, dhc-1, rbg-2, dyrb-1, rab-6.2, dlc-1, dhc-4, dnc-3, dlc-6, dlc-3, dlc-4, Y50C1A.2, arp-1, dnc-6, tbc-20, dnc-5, dlc-5, rab-18, dnc-1
Dynein complex, and Dynactin complex: dhc-3, dyci-1, dnc-4, dnc-2, dli-1, arp-11, dylt-2, cap-1, xbx-1, dylt-1, che-3, dyla-1, cap-2, dlc-2, dylt-3, dhc-1, dyrb-1, dlc-1, dhc-4, dnc-3, dlc-6, dlc-3, dlc-4, Y50C1A.2, arp-1, dnc-6, dnc-5, dlc-5, dnc-1
Cytoplasmic dynein complex: dhc-3, dyci-1, dli-1, dylt-2, xbx-1, dylt-1, che-3, dyla-1, dlc-2, dylt-3, dhc-1, dyrb-1, dlc-1, dhc-4, dlc-3, dlc-4
Cytoplasmic dynein complex: dyci-1, dli-1, dylt-2, xbx-1, dylt-1, che-3, dlc-2, dylt-3, dhc-1, dyrb-1, dlc-4
Tctex-1 family, and Roadblock/LAMTOR2 domain: dyci-1, dylt-2, dylt-1, dylt-3, dyrb-1
Dynactin complex: dnc-4, dnc-2, arp-11, dnc-6, dnc-5, dnc-1
Ric1-Rgp1 guanyl-nucleotide exchange factor complex, and COPI-independent Golgi-to-ER retrograde traffic: rbg-1, tbc-11, rab-6.1, M01F1.9, R06F6.8, coa-4, rbg-2, rab-6.2, tbc-20, rab-18
Ric1-Rgp1 guanyl-nucleotide exchange factor complex, and Kinesin-like: tbc-11, rab-6.1, M01F1.9, R06F6.8, rab-6.2
Mixed, incl. Sigma-54 interaction domain, ATP-binding site 1, and Positive regulation of vacuole organization: rbg-1, coa-4, rbg-2, tbc-20, rab-18
Mixed, incl. Synaptic vesicle transport, and Kinesin binding: unc-76, pct-1, kca-1, klc-2, unc-104, nud-1, jip-1, unc-14, vab-8, klc-1, unc-116, R05H5.5, nud-2, lis-1, unc-69, cdka-1, cdk-5, arl-8, Y71F9B.6, cdk-11.2, unc-16, cyy-1
Kinesin binding, and Anterograde axonal transport: unc-76, kca-1, klc-2, unc-104, jip-1, unc-14, vab-8, klc-1, unc-116, unc-69, arl-8, unc-16
Kinesin I complex, and RH1 domain: kca-1, klc-2, jip-1, klc-1, unc-116, unc-16
Synaptic transmission, GABAergic, and Cortical endoplasmic reticulum: pct-1, nud-1, R05H5.5, nud-2, lis-1, cdka-1, cdk-5, Y71F9B.6, cdk-11.2, cyy-1
Synaptic transmission, GABAergic: nud-1, nud-2, lis-1, cdka-1, cdk-5
Mixed, incl. Microtubule anchoring, and RHO GTPases activate PAKs: C27D6.1, F09G8.7, F41B4.3, F53C11.5, T04F8.6
Mixed, incl. Nucleoside phosphorylase superfamily: H14E04.2, M01B12.4, Y37E11AL.3, Y45G5AL.1, Y69A2AR.1
NSL complex, and MOZ/SAS family: C16A11.4, mys-4, sumv-1, sumv-2, mcrs-1, mys-2
Mixed, incl. Phosphatase regulator activity, and Serine/threonine-specific protein phosphatase/bis(5-nucleosyl)-tetraphosphatase: mel-11, C07H6.2, pptr-2, C14B1.8, C18C4.7, C24H11.2, rsa-1, mob-4, C30A5.4, pph-6, saps-1, C49H3.6, C50F7.6, CC8.2, ppfr-2, farl-11, F13B12.6, ppfr-1, F18C12.3, F22D6.9, F25B3.4, F26B1.5, sur-6, gsp-1, let-92, F40E3.5, smk-1, F43B10.1, F43E2.6, F44B9.9, F46C5.6, ape-1, paa-1, F55C10.5, H18N23.2, K05B2.2, cash-1, K10D2.8, T05H4.3, T09A5.15, gck-1, W03D8.2, pptr-1, szy-2, frm-5.2, pph-4.2, Y69E1A.4, Y71G12B.30, Y71H2AM.20, ppfr-4, pph-4.1, Y81G3A.4, ZK354.9, ZK637.2, tag-307, ZK688.11, ZK688.9, ZK945.8
Phosphatase regulator activity, and Serine/threonine-specific protein phosphatase/bis(5-nucleosyl)-tetraphosphatase: mel-11, C07H6.2, pptr-2, C14B1.8, C18C4.7, C24H11.2, rsa-1, mob-4, C30A5.4, pph-6, saps-1, C49H3.6, CC8.2, ppfr-2, farl-11, ppfr-1, F18C12.3, F22D6.9, F25B3.4, F26B1.5, sur-6, gsp-1, let-92, F40E3.5, smk-1, F43B10.1, F43E2.6, F44B9.9, F46C5.6, paa-1, F55C10.5, H18N23.2, cash-1, K10D2.8, T05H4.3, T09A5.15, gck-1, W03D8.2, pptr-1, szy-2, pph-4.2, Y69E1A.4, Y71G12B.30, Y71H2AM.20, ppfr-4, pph-4.1, Y81G3A.4, ZK354.9, ZK637.2, tag-307, ZK688.11, ZK688.9, ZK945.8
Protein phosphatase regulator activity, and Serine/threonine-specific protein phosphatase/bis(5-nucleosyl)-tetraphosphatase: C07H6.2, pptr-2, C14B1.8, C24H11.2, rsa-1, mob-4, C30A5.4, pph-6, saps-1, C49H3.6, CC8.2, ppfr-2, farl-11, ppfr-1, F18C12.3, F22D6.9, F25B3.4, F26B1.5, sur-6, let-92, F40E3.5, smk-1, F43B10.1, F44B9.9, F46C5.6, paa-1, H18N23.2, cash-1, K10D2.8, T05H4.3, T09A5.15, gck-1, W03D8.2, pptr-1, szy-2, pph-4.2, Y69E1A.4, Y71G12B.30, Y71H2AM.20, ppfr-4, pph-4.1, Y81G3A.4, ZK354.9, ZK637.2, tag-307, ZK688.9, ZK945.8
Mixed, incl. Magnesium-dependent protein serine/threonine phosphatase complex, and Serine/Threonine protein phosphatase PP2A-like: pptr-2, C14B1.8, rsa-1, mob-4, pph-6, C49H3.6, ppfr-2, farl-11, ppfr-1, sur-6, let-92, F40E3.5, smk-1, F43B10.1, F44B9.9, F46C5.6, paa-1, cash-1, gck-1, pptr-1, pph-4.2, Y71H2AM.20, ppfr-4, pph-4.1, ZK688.9
Magnesium-dependent protein serine/threonine phosphatase complex, and Serine/Threonine protein phosphatase PP2A-like: pptr-2, rsa-1, pph-6, ppfr-2, ppfr-1, sur-6, let-92, smk-1, F43B10.1, F46C5.6, paa-1, pptr-1, pph-4.2, Y71H2AM.20, ppfr-4, pph-4.1, ZK688.9
Protein phosphatase 4 complex, and Serine/Threonine protein phosphatase PP2A-like: ppfr-2, ppfr-1, smk-1, pph-4.2, Y71H2AM.20, pph-4.1
Protein phosphatase type 2A complex: pptr-2, rsa-1, sur-6, let-92, paa-1
Positive regulation of endocytic recycling, and Mob1/phocein family: mob-4, C49H3.6, farl-11, cash-1, gck-1
Protein phosphatase 1 binding, and Protein phosphatase 2A homologues, catalytic domain.: C07H6.2, C24H11.2, C30A5.4, CC8.2, F18C12.3, F22D6.9, F25B3.4, F26B1.5, H18N23.2, K10D2.8, T05H4.3, T09A5.15, W03D8.2, szy-2, Y69E1A.4, Y71G12B.30, Y81G3A.4, ZK354.9, tag-307, ZK945.8
Protein phosphatase type 1 complex, and Protein phosphatase 2A homologues, catalytic domain.: C24H11.2, C30A5.4, CC8.2, F18C12.3, F22D6.9, F26B1.5, H18N23.2, K10D2.8, W03D8.2, szy-2, Y69E1A.4, Y71G12B.30, tag-307, ZK945.8
Mixed, incl. Protein phosphatase type 1 complex, and Protein phosphatase inhibitor 2 (IPP-2): CC8.2, F22D6.9, H18N23.2, K10D2.8, szy-2, Y69E1A.4, Y71G12B.30, ZK945.8
Mixed, incl. Error-free translesion synthesis, and Transcriptional activation of mitochondrial biogenesis: C30A5.4, F18C12.3, F26B1.5, W03D8.2, tag-307
Mixed, incl. Protein phosphatase inhibitor  , and U2A/phosphoprotein 32 family A, C-terminal: C07H6.2, F25B3.4, T05H4.3, T09A5.15, Y81G3A.4, ZK354.9
Mixed, incl. Serine-threonine protein phosphatase, N-terminal, and RHO GTPases activate PAKs: mel-11, C18C4.7, gsp-1, F43E2.6, F55C10.5
Mixed, incl. p53 binding, and FERM C-terminal PH-like domain: C50F7.6, F13B12.6, ape-1, K05B2.2, frm-5.2
Mixed, incl. Signaling by Hippo, and Microtubule associated protein 1: C03B1.5, cst-2, tbck-1, maph-1.3, mob-2, yap-1, cst-1, sax-2, maph-1.2, maph-1.1, mob-1, cnk-1, sax-1, sav-1, mob-3, wts-1, T24D5.4, rsf-1, Y65A5A.2
